L-lysine degradation via saccharopine pathway in Marinilabilia salmonicolor

Class: Amino-acid degradation. Proteins placed by automatic annotation (unreviewed entries).

Sub-pathway: glutaryl-CoA from L-lysine
Step 6 of 6: dihydrolipoyllysine-residue succinyltransferase (EC 2.3.1.61). Genes: DFO77_13531 (A0A2T0WQ88)
  N(6)-[(R)-dihydrolipoyl]-L-lysyl-[protein] + succinyl-CoA = N(6)-[(R)-S(8)-succinyldihydrolipoyl]-L-lysyl-[protein] + CoA [RHEA:15213]
